EMBL GEMs Marinomonas aquimarina CECT 5080: genome-scale metabolic model of Marinomonas aquimarina CECT 5080
Built automatically with CarveMe from the RefSeq genome (Machado et al. 2018, PMID 30192979).

The model has 1669 reactions, 1208 metabolites and 816 genes. Metabolites by compartment: cytosol 818, periplasm 237, extracellular space 153.
The model file names no subsystems; reactions are grouped by the subsystem or pathway that their identifiers have in BiGG, VMH, KEGG or MetaCyc, so a group may be only a fragment of its pathway.

Subsystems (reactions, genes):
- Glycerophospholipid metabolism: 156, 16
- Exchange and demand reactions: 156, 0
- Transport, Inner Membrane: 146, 66
- Cofactor and Prosthetic Group Biosynthesis: 139, 139
- Cell Envelope Biosynthesis: 106, 42
- Nucleotide Salvage Pathway: 104, 65
- Transport, Outer Membrane Porin: 89, 3
- Alternate Carbon Metabolism: 68, 54
- Lipopolysaccharide Biosynthesis / Recycling: 57, 29
- Membrane Lipid Metabolism: 52, 18
- Transport: 51, 59
- Inorganic Ion Transport and Metabolism: 33, 25
- Transport, extracellular: 29, 25
- Arginine and proline metabolism: 27, 27
- Transport, Outer Membrane: 26, 9
- Glycolysis / Gluconeogenesis: 23, 29
- Purine and Pyrimidine Biosynthesis: 22, 24
- Tyrosine, Tryptophan, and Phenylalanine Metabolism: 22, 26
- Oxidative Phosphorylation: 22, 43
- Lysine metabolism: 16, 7
- Methionine Metabolism: 16, 14
- Valine, leucine, and isoleucine metabolism: 15, 10
- Histidine metabolism: 15, 19
- Reactions with no subsystem: 14, 8
- Citric Acid Cycle: 13, 18
- Threonine and Lysine Metabolism: 12, 17
- Murein Biosynthesis: 12, 7
- Murein Recycling: 11, 10
- Cysteine Metabolism: 11, 16
- Alanine and Aspartate Metabolism: 11, 12
- Folate Metabolism: 11, 8
- Pentose phosphate pathway: 11, 11
- PHAs Metabolism: 10, 1
- Pyruvate metabolism: 10, 11
- Glycine and Serine Metabolism: 10, 12
- Anaplerotic Reactions: 7, 7
- Aromatic Compounds Degradation, B Ketoadipate pathway: 6, 5
- Nitrogen metabolism: 6, 4
- Methylglyoxal Metabolism: 6, 9
- NAD Metabolism: 6, 3
- 4 hydroxyphenylacetate catabolism: 5, 3
- Glutamate metabolism: 5, 7
- Sulfur metabolism: 4, 4
- Carbohydrates and related molecules: 4, 3
- Aromatic Compound degradation: 4, 0
- Glycine, serine, alanine, and threonine metabolism: 4, 3
- Vitamins and Cofactor Biosynthesis: 3, 3
- TCA cycle: 3, 4
- Glycine, serine and threonine metabolism: 3, 3
- Nucleotides: 3, 3
- Amino Acid Metabolism: 3, 3
- Folate biosynthesis: 3, 2
- Fatty acid activation: 3, 1
- Central Metabolism: 3, 3
- Glyoxylate Metabolism: 3, 2
- Amino acids and related molecules: 3, 2
- 1 2 Propanediol Catabolism: 2, 0
- Nucleotides and nucleic acids: 2, 2
- Glycerolipid metabolism: 2, 2
- Alternate Carbon and Nitrogen source, Amines and Polyamines Metabolism: 2, 2
- Riboflavin metabolism: 2, 3
- Fatty Acid Metabolism: 2, 0
- Energy Metabolism: 2, 0
- Pyrimidine metabolism: 2, 2
- Channel-type facilitator: 2, 5
- Biomass and maintenance functions: 2, 3
- Gluconeogenesis: 2, 2
- Respiration: 2, 2
- Benzoate degradation: 1, 1
- Propanoate metabolism: 1, 1
- Redox Metabolism: 1, 1
- Phenylalanine, tyrosine and tryptophan biosynthesis: 1, 2
- Other Amino Acid Metabolism: 1, 2
- Transport, ABC system: 1, 2
- Fatty Acid Degradation: 1, 1
- Phosphate and sulfur: 1, 0
- Membrane bioenergetics: 1, 1
- Galactose metabolism: 1, 0
- One carbon pool by folate: 1, 0
- Glyoxylate and dicarboxylate metabolism: 1, 1
- Purine metabolism: 1, 1
- Glutathione metabolism: 1, 1
- Butanoate metabolism: 1, 1
- Tyrosine metabolism: 1, 1
- Starch and sucrose metabolism: 1, 2
- Fructose and mannose metabolism: 1, 1
- Nucleotide Metabolism: 1, 1
- Polyprenyl Metabolism: 1, 1
- Other: 1, 0
- Nitrite metabolism: 1, 1
- Arabinogalactan biosynthesis: 1, 0
- Pentose and glucuronate interconversions: 1, 0
- Alanine, aspartate and glutamate metabolism: 1, 1
- Oxidoreduction of electron transfer metabolites: 1, 1
- SUCC transport: 1, 1
- SUC transport: 1, 0
- Cofactor and Prosthetic Group Metabolism: 1, 3
- Thiamine metabolism: 1, 1
- Tryptophan metabolism: 1, 2
- Aromatic Compounds Degradation, Toluene Pathway: 1, 0

Biomass reaction Biomass reaction: 0.000215957 10-Formyltetrahydrofolate + 0.497466 L-Alanine + 0.000215957 S-Adenosyl-L-methionine + 0.286451 L-Arginine + 0.233442 L-Asparagine + 0.233442 L-Aspartate + 52.4155 ATP + 0.00504062 Calcium + 0.00504062 Chloride + 0.000557809 Coenzyme A + 9.68419e-05 Co2+ + 0.129292 CTP + 0.000686609 Cu2+ + 0.0886878 L-Cysteine + 0.0253397 DATP + 0.0261638 DCTP + 0.0261638 DGTP + 0.0253397 DTTP + 0.000215957 Flavin adenine dinucleotide oxidized + 0.00650293 Fe2+ + 0.00756142 Fe3+ + 0.254849 L-Glutamine + 0.254849 L-Glutamate + 0.59329 Glycine + 0.208303 GTP + 47.0666 H2O + 0.0917461 L-Histidine + 0.281354 L-Isoleucine + 0.189029 Potassium + 0.436303 L-Leucine + 0.332324 L-Lysine + 0.148832 L-Methionine + 0.00840103 Magnesium + 0.000215957 5,10-Methylenetetrahydrofolate + 0.000669178 Mn2+ + 9.68419e-05 Menaquinol 8 + 0.00177318 Nicotinamide adenine dinucleotide + 0.000432883 Nicotinamide adenine dinucleotide phosphate + 0.179414 L-Phenylalanine + 0.214074 L-Proline + 0.000215957 Pyridoxal 5'-phosphate + 0.000215957 Riboflavin + 0.208977 L-Serine + 0.004201 Sulfate + 0.000215957 5,6,7,8-Tetrahydrofolate + 0.000215957 Thiamine diphosphate + 0.245675 L-Threonine + 0.0550478 L-Tryptophan + 0.133541 L-Tyrosine + 0.0968419 Undecaprenyl-diphospho-N-acetylmuramoyl-(N-acetylglucosamine)-L-ala-D-glu-meso-2,6-diaminopimeloyl-D-ala-D-ala + 0.139553 UTP + 0.409798 L-Valine + 0.000330231 Zinc => 52.2462 ADP + 52.2462 H+ + 52.242 Phosphate + 0.749462 Diphosphate